Organism: Mycolicibacterium agri. Proteins placed by automatic annotation (unreviewed entries).

Member: glycerol-3-phosphate dehydrogenase [NAD(P)(+)] (EC 1.1.1.94); glycerol-3-phosphate dehydrogenase (NAD(+)) (EC 1.1.1.8). Genes: gpsA (CQY20_09685, A0A2A7N6Y4), gpsA (CQY20_03690, A0A2A7NET4)
  sn-glycerol 3-phosphate + NAD(+) = dihydroxyacetone phosphate + NADH + H(+) [RHEA:11092]
  sn-glycerol 3-phosphate + NADP(+) = dihydroxyacetone phosphate + NADPH + H(+) [RHEA:11096]

Pathway: glycerophospholipid metabolism (membrane lipid metabolism) in Mycolicibacterium agri.
